EMBL GEMs Aerococcus urinaehominis CCUG42038B: Threonine and Lysine Metabolism
Organism: Aerococcus urinaehominis CCUG42038B
13 reactions and 11 genes.
The model file names no subsystems; reactions are grouped by the subsystem or pathway that their identifiers have in BiGG, VMH, KEGG or MetaCyc, so a group may be only a fragment of its pathway.

reaction | equation | compartment | EC | gene rule | PMID
ASPK: Aspartate kinase | L-Aspartate + ATP ⇌ 4-Phospho-L-aspartate + ADP | cytosol | 2.7.2.4 | WP_067977453.1 | -
ASAD: Aspartate-semialdehyde dehydrogenase | L-Aspartate 4-semialdehyde + NADP+ + Phosphate ⇌ 4-Phospho-L-aspartate + H+ + NADPH | cytosol | 1.2.1.11 | WP_067977951.1 | -
ATHRDHr: L-allo-threonine dehydrogenase | L-Allo-threonine + NADP+ ⇌ L-2-Amino-3-oxobutanoate + H+ + NADPH | cytosol | 1.1.1.381 | - | -
HSDy: Homoserine dehydrogenase (NADPH) | L-Homoserine + NADP+ ⇌ L-Aspartate 4-semialdehyde + H+ + NADPH | cytosol | 1.1.1.3 | WP_067979800.1 | -
DHDPS: Dihydrodipicolinate synthase | L-Aspartate 4-semialdehyde + Pyruvate → 2,3-Dihydrodipicolinate + H+ + 2 H2O | cytosol | - | WP_067978095.1 | -
DHDPRy: Dihydrodipicolinate reductase (NADPH) | 2,3-Dihydrodipicolinate + H+ + NADPH → NADP+ + 2,3,4,5-Tetrahydrodipicolinate | cytosol | 1.3.1.26 | WP_067980011.1 | -
THDPS: Tetrahydrodipicolinate succinylase | H2O + Succinyl-CoA + 2,3,4,5-Tetrahydrodipicolinate → CoA + N-Succinyl-2-L-amino-6-oxoheptanedioate | cytosol | 2.3.1.117 | - | -
SDPTA: Succinyldiaminopimelate transaminase | 2-Oxoglutarate + N-Succinyl-LL-2,6-diaminoheptanedioate ⇌ L-Glutamate + N-Succinyl-2-L-amino-6-oxoheptanedioate | cytosol | 2.6.1.17 | - | -
HSK: Homoserine kinase | ATP + L-Homoserine → ADP + H+ + O-Phospho-L-homoserine | cytosol | 2.7.1.39 | WP_067980921.1 | -
THRS: Threonine synthase | H2O + O-Phospho-L-homoserine → Phosphate + L-Threonine | cytosol | 4.2.3.1 | WP_067978043.1 | -
SDPDS: Succinyl-diaminopimelate desuccinylase | H2O + N-Succinyl-LL-2,6-diaminoheptanedioate → LL-2,6-Diaminoheptanedioate + Succinate | cytosol | 3.5.1.18 | WP_067977766.1 or WP_067978077.1 or WP_067979283.1 | -
DAPE: Diaminopimelate epimerase | LL-2,6-Diaminoheptanedioate ⇌ Meso-2,6-Diaminoheptanedioate | cytosol | 5.1.1.7 | - | -
DAPDC: Diaminopimelate decarboxylase | Meso-2,6-Diaminoheptanedioate + H+ → CO2 + L-Lysine | cytosol | 4.1.1.20 | WP_067977209.1 | -

Genes: WP_067977951.1, WP_067977453.1, WP_067977209.1, WP_067980011.1, WP_067978095.1, WP_067979800.1, WP_067980921.1, WP_067977766.1, WP_067978077.1, WP_067979283.1, WP_067978043.1